A KEGG organism pathway
Organism: Limosilactobacillus mucosae (Prokaryotes > Bacteria > Bacilli > Limosilactobacillus)
Projected from a reference pathway through KEGG orthologs, so not all of it need apply to this organism.

[Genes]
- LBLM1_08355: DNA mismatch repair protein MutS [K03555]
- LBLM1_08290: DNA mismatch repair protein MutS [K07456]
- LBLM1_08350: DNA mismatch repair protein MutL [K03572]
- LBLM1_00820: ATP-dependent DNA helicase [K03657; EC 5.6.2.4]
- LBLM1_01700: ATP-dependent DNA helicase PcrA [K03657; EC 5.6.2.4]
- LBLM1_10095: ATP-dependent DNA helicase [K03657; EC 5.6.2.4]
- LBLM1_03500: hypothetical protein [K03601; EC 3.1.11.6]
- LBLM1_07650: single-stranded DNA-binding protein [K07462; EC 3.1.-.-]
- LBLM1_02875: single-stranded DNA-binding protein [K03111]
- dnaE (LBLM1_06715): DNA polymerase III DnaE [K02337; EC 2.7.7.7]
- LBLM1_11370: DNA polymerase III [K02337; EC 2.7.7.7]
- polC (LBLM1_07200): DNA polymerase III PolC [K03763; EC 2.7.7.7]
- LBLM1_10825: DNA polymerase III subunit beta [K02338; EC 2.7.7.7]
- LBLM1_09500: DNA polymerase III subunit gamma/tau [K02343; EC 2.7.7.7]
- LBLM1_07725: DNA polymerase III subunit delta [K02340; EC 2.7.7.7]
- LBLM1_09470: DNA polymerase III subunit delta' [K02341; EC 2.7.7.7]
- LBLM1_09040: DNA polymerase III subunit alpha [K02342; EC 2.7.7.7]
- LBLM1_11275: hypothetical protein [K02342; EC 2.7.7.7]
- ligA (LBLM1_01705): NAD-dependent DNA ligase LigA [K01972; EC 6.5.1.2]

The pathway described above: Mismatch repair - Limosilactobacillus mucosae
KEGG pathway lmu03430
Class: Genetic Information Processing > Replication and repair
